L-alanine degradation via dehydrogenase pathway in Catonella morbi ATCC 51271

Class: Amino-acid degradation. Proteins placed by automatic annotation (unreviewed entries).

Member: proton-translocating NAD(P)(+) transhydrogenase (EC 7.1.1.1). Genes: GCWU0000282_001079 (V2Y8A3)
  NAD(+) + NADPH + H(+)(in) = NADH + NADP(+) + H(+)(out) [RHEA:47992]
